# Citrate cycle (TCA cycle) - Sphingomonas donggukensis
KEGG pathway sdon00020
Organism: Sphingomonas donggukensis (Prokaryotes > Bacteria > Alphaproteobacteria > Sphingomonas)
The steps and any description are KEGG's general ones. This genome's genes are matched to them by orthology.
Class: Metabolism > Carbohydrate metabolism

The citrate cycle (TCA cycle, Krebs cycle) is an important aerobic pathway for the final steps of the oxidation of carbohydrates and fatty acids. The cycle starts with acetyl-CoA, the activated form of acetate, derived from glycolysis and pyruvate oxidation for carbohydrates and from beta oxidation of fatty acids. The two-carbon acetyl group in acetyl-CoA is transferred to the four-carbon compound of oxaloacetate to form the six-carbon compound of citrate. In a series of reactions two carbons in citrate are oxidized to CO2 and the reaction pathway supplies NADH for use in the oxidative phosphorylation and other metabolic processes. The pathway also supplies important precursor metabolites including 2-oxoglutarate. At the end of the cycle the remaining four-carbon part is transformed back to oxaloacetate. According to the genome sequence data, many organisms seem to lack genes for the full cycle, but contain genes for specific segments.

Citrate cycle (TCA cycle, Krebs cycle) (module M00009, complete in this genome)
1. Acetyl-CoA + Oxaloacetate <=> Citrate. Citrate + CoA <=> Acetyl-CoA + H2O + Oxaloacetate (R00351, EC 2.3.3.1). Catalysed by citrate synthase: M9980_03830.
2. Citrate <=> Isocitrate. Citrate <=> cis-Aconitate + H2O (R01325, EC 4.2.1.3). Catalysed by aconitate hydratase A / 2-methylisocitrate dehydratase: acnA (M9980_08940). Then: Isocitrate <=> cis-Aconitate + H2O (R01900, EC 4.2.1.3). Catalysed by aconitate hydratase A / 2-methylisocitrate dehydratase: acnA. Alternatively: Citrate <=> Isocitrate (R01324, EC 4.2.1.3). Catalysed by aconitate hydratase A / 2-methylisocitrate dehydratase: acnA.
3. Isocitrate => 2-Oxoglutarate. Isocitrate + NADP+ <=> Oxalosuccinate + NADPH + H+ (R01899, EC 1.1.1.42). Catalysed by isocitrate dehydrogenase: M9980_05070. Then: Oxalosuccinate <=> 2-Oxoglutarate + CO2 (R00268, EC 1.1.1.42). Catalysed by isocitrate dehydrogenase: M9980_05070. Alternatively: Isocitrate + NADP+ <=> 2-Oxoglutarate + CO2 + NADPH + H+ (R00267, EC 1.1.1.42). Catalysed by isocitrate dehydrogenase: M9980_05070.
4. 2-Oxoglutarate + Enzyme N6-(lipoyl)lysine => [Dihydrolipoyllysine-residue succinyltransferase] S-succinyldihydrolipoyllysine. 2-Oxoglutarate + Thiamin diphosphate <=> 3-Carboxy-1-hydroxypropyl-ThPP + CO2 (R00621, EC 1.2.4.2). Catalysed by 2-oxoglutarate dehydrogenase E1 component: M9980_00535. Then: 3-Carboxy-1-hydroxypropyl-ThPP + Enzyme N6-(lipoyl)lysine <=> [Dihydrolipoyllysine-residue succinyltransferase] S-succinyldihydrolipoyllysine + Thiamin diphosphate (R03316, EC 1.2.4.2). Catalysed by 2-oxoglutarate dehydrogenase E1 component: M9980_00535. Alternatively: 2-Oxoglutarate + Enzyme N6-(lipoyl)lysine <=> [Dihydrolipoyllysine-residue succinyltransferase] S-succinyldihydrolipoyllysine + CO2 (R01700, EC 1.2.4.2). Catalysed by 2-oxoglutarate dehydrogenase E1 component: M9980_00535.
5. [Dihydrolipoyllysine-residue succinyltransferase] S-succinyldihydrolipoyllysine <=> Succinyl-CoA + Enzyme N6-(dihydrolipoyl)lysine. Succinyl-CoA + Enzyme N6-(dihydrolipoyl)lysine <=> CoA + [Dihydrolipoyllysine-residue succinyltransferase] S-succinyldihydrolipoyllysine (R02570, EC 2.3.1.61). Catalysed by 2-oxoglutarate dehydrogenase E2 component (dihydrolipoamide succinyltransferase): odhB (M9980_00540).
6. Enzyme N6-(dihydrolipoyl)lysine <=> Enzyme N6-(lipoyl)lysine. Enzyme N6-(dihydrolipoyl)lysine + NAD+ <=> Enzyme N6-(lipoyl)lysine + NADH + H+ (R07618, EC 1.8.1.4). Catalysed by dihydrolipoyl dehydrogenase: lpdA (M9980_00545), lpdA (M9980_02510).
Alternative to steps 4-5: 2-Oxoglutarate <=> Succinyl-CoA. 2 Reduced ferredoxin + Succinyl-CoA + CO2 + 2 H+ <=> 2 Oxidized ferredoxin + 2-Oxoglutarate + CoA (R01197, EC 1.2.7.11, 1.2.7.3). Catalysed by 2-oxoglutarate/2-oxoacid ferredoxin oxidoreductase subunit alpha: M9980_06570; 2-oxoglutarate/2-oxoacid ferredoxin oxidoreductase subunit beta: M9980_06565.
7. Succinyl-CoA <=> Succinate. ATP + Succinate + CoA <=> ADP + Orthophosphate + Succinyl-CoA (R00405, EC 6.2.1.5). Catalysed by succinyl-CoA synthetase alpha subunit: sucD (M9980_00530); succinyl-CoA synthetase beta subunit: sucC (M9980_11845).
8. Succinate <=> Fumarate. Quinone + Succinate <=> Hydroquinone + Fumarate (R02164, EC 1.3.5.1). Catalysed by succinate dehydrogenase flavoprotein subunit: sdhA (M9980_00435); succinate dehydrogenase iron-sulfur subunit: M9980_00505; succinate dehydrogenase cytochrome b subunit: sdhC (M9980_00445); succinate dehydrogenase membrane anchor subunit: sdhD (M9980_00440).
9. Fumarate <=> (S)-Malate. (S)-Malate <=> Fumarate + H2O (R01082, EC 4.2.1.2). Catalysed by fumarate hydratase, class I: M9980_11570; fumarate hydratase, class II: fumC (M9980_09445).
10. (S)-Malate <=> Oxaloacetate. (S)-Malate + NAD+ <=> Oxaloacetate + NADH + H+ (R00342, EC 1.1.1.37). Catalysed by malate dehydrogenase: mdh (M9980_00520).

Pyruvate oxidation, pyruvate => acetyl-CoA (module M00307, complete in this genome)
1. Pyruvate + Thiamin diphosphate => 2-(alpha-Hydroxyethyl)thiamine diphosphate. Pyruvate + Thiamin diphosphate <=> 2-(alpha-Hydroxyethyl)thiamine diphosphate + CO2 (R00014, EC 1.2.4.1). Catalysed by pyruvate dehydrogenase E1 component subunit alpha: pdhA (M9980_06380); pyruvate dehydrogenase E1 component subunit beta: M9980_06375.
2. 2-(alpha-Hydroxyethyl)thiamine diphosphate + Enzyme N6-(lipoyl)lysine <=> [Dihydrolipoyllysine-residue acetyltransferase] S-acetyldihydrolipoyllysine + Thiamin diphosphate (R03270, EC 1.2.4.1). Catalysed by pyruvate dehydrogenase E1 component subunit alpha: pdhA; pyruvate dehydrogenase E1 component subunit beta: M9980_06375.
3. [Dihydrolipoyllysine-residue acetyltransferase] S-acetyldihydrolipoyllysine <=> Acetyl-CoA + Enzyme N6-(dihydrolipoyl)lysine. Acetyl-CoA + Enzyme N6-(dihydrolipoyl)lysine <=> CoA + [Dihydrolipoyllysine-residue acetyltransferase] S-acetyldihydrolipoyllysine (R02569, EC 2.3.1.12). Catalysed by pyruvate dehydrogenase E2 component (dihydrolipoyllysine-residue acetyltransferase): M9980_02490.
Alternative to steps 1-3: Pyruvate => Acetyl-CoA. Pyruvate + CoA + NAD+ <=> Acetyl-CoA + CO2 + NADH + H+ (R00209, EC 1.2.1.104). Catalysed by pyruvate dehydrogenase E1 component subunit alpha: pdhA; pyruvate dehydrogenase E1 component subunit beta: M9980_06375; dihydrolipoyl dehydrogenase: lpdA; pyruvate dehydrogenase E2 component (dihydrolipoyllysine-residue acetyltransferase): M9980_02490. Alternatively: 2 Reduced ferredoxin + Acetyl-CoA + CO2 + 2 H+ <=> 2 Oxidized ferredoxin + Pyruvate + CoA (R01196, EC 1.2.7.11). Catalysed by 2-oxoglutarate/2-oxoacid ferredoxin oxidoreductase subunit alpha: M9980_06570; 2-oxoglutarate/2-oxoacid ferredoxin oxidoreductase subunit beta: M9980_06565.
4. Enzyme N6-(dihydrolipoyl)lysine <=> Enzyme N6-(lipoyl)lysine. Reaction R07618 (lpdA), as in step 6 of module M00009.

Further reactions
Oxaloacetate => Phosphoenolpyruvate. ATP + Oxaloacetate <=> ADP + Phosphoenolpyruvate + CO2 (R00341, EC 4.1.1.49). Catalysed by phosphoenolpyruvate carboxykinase (ATP): M9980_04495.

Modules complete in this genome
Citrate cycle, first carbon oxidation, oxaloacetate => 2-oxoglutarate (M00010)
Citrate cycle, second carbon oxidation, 2-oxoglutarate => oxaloacetate (M00011)
Gluconeogenesis, oxaloacetate => fructose-6P (M00003)
Citrate cycle (TCA cycle, Krebs cycle) (M00009)
Pyruvate oxidation, pyruvate => acetyl-CoA (M00307)
